One subsystem of AGORA2 Propionibacterium acidipropionici ATCC 4875, a genome-scale metabolic model of Propionibacterium acidipropionici ATCC 4875, version 2.01: 3 reactions and 2 genes.
Reactions are grouped by the subsystem they have in other AGORA2 strains.

reaction | equation | compartment | EC | gene rule | PMID
acetolactate decarboxylase | (S)-2-Acetolactate + H+ => (R)-Acetoin + CO2 | cytoplasm | 4.1.1.5 | g.25121.CDS.659 | -
acetoin dehydrogenase complex | (R)-Acetoin + CoA + NAD+ <=> Acetaldehyde + Acetyl-CoA + H+ + NADH | cytoplasm | 2.3.1.190 | - | -
acyl-CoA dehydrogenase (butanoyl-CoA) | Butanoyl-CoA + FAD <=> crotonoyl-CoA(4-) + FADH2 | cytoplasm | 1.3.3.6, 1.3.8.1, 1.3.8.7 | g.25121.CDS.920 | -

Genes: g.25121.CDS.659, g.25121.CDS.920

Subsystem: Butanoate metabolism